Organism: Pedobacter ginsengisoli. Proteins placed by automatic annotation (unreviewed entries).

Sub-pathway: L-homoserine from L-aspartate
Step 1 of 3: aspartate kinase (EC 2.7.2.4). Genes: CPT03_03020 (A0A2D1U1M9), CPT03_06870 (A0A2D1U3P4)
  L-aspartate + ATP = 4-phospho-L-aspartate + ADP [RHEA:23776]
Step 1 of 3: aspartate kinase (EC 2.7.2.4); homoserine dehydrogenase (EC 1.1.1.3). Genes: CPT03_16115 (A0A2D1U8E8)
  L-aspartate + ATP = 4-phospho-L-aspartate + ADP [RHEA:23776]
  L-homoserine + NAD(+) = L-aspartate 4-semialdehyde + NADH + H(+) [RHEA:15757]
  L-homoserine + NADP(+) = L-aspartate 4-semialdehyde + NADPH + H(+) [RHEA:15761]
Step 2 of 3: aspartate-semialdehyde dehydrogenase (EC 1.2.1.11). Genes: asd (CPT03_15330, A0A2D1U802)
  L-aspartate 4-semialdehyde + phosphate + NADP(+) = 4-phospho-L-aspartate + NADPH + H(+) [RHEA:24284]
Step 3 of 3: homoserine dehydrogenase (EC 1.1.1.3). Genes: CPT03_09540 (A0A2D1U519)
  L-homoserine + NADP(+) = L-aspartate 4-semialdehyde + NADPH + H(+) [RHEA:15761]

Sub-pathway: L-methionine from L-homocysteine (MetE route)
Step 1 of 1: 5-methyltetrahydropteroyltriglutamate--homocysteine S-methyltransferase (EC 2.1.1.14). Genes: metE (CPT03_20770, A0A2D1UB37)
  5-methyltetrahydropteroyltri-L-glutamate + L-homocysteine = tetrahydropteroyltri-L-glutamate + L-methionine [RHEA:21196]

Sub-pathway: L-methionine from L-homocysteine (MetH route)
Step 1 of 1: methionine synthase (EC 2.1.1.13). Genes: CPT03_16090 (A0A2D1U8D8)
  (6S)-5-methyl-5,6,7,8-tetrahydrofolate + L-homocysteine = (6S)-5,6,7,8-tetrahydrofolate + L-methionine [RHEA:11172]

Sub-pathway: O-acetyl-L-homoserine from L-homoserine
Step 1 of 1: homoserine O-acetyltransferase (EC 2.3.1.31). Genes: metX (CPT03_09535, A0A2D1U542)
  L-homoserine + acetyl-CoA = O-acetyl-L-homoserine + CoA [RHEA:13701]

Pathway: L-methionine biosynthesis via de novo pathway (amino-acid biosynthesis) in Pedobacter ginsengisoli.
